Fatty acid beta-oxidation in Cellulomonas cellasea

Class: Lipid metabolism. Proteins placed by automatic annotation (unreviewed entries).

Member: 3-hydroxyacyl-CoA dehydrogenase (EC 1.1.1.35). Genes: CCE01nite_39320 (A0A4Y3L0S1)
  a (3S)-3-hydroxyacyl-CoA + NAD(+) = a 3-oxoacyl-CoA + NADH + H(+) [RHEA:22432]
